One subsystem of EMBL GEMs Methylobacterium aquaticum MA 22A, a genome-scale metabolic model of Methylobacterium aquaticum MA 22A: 3 reactions and 2 genes.
The model file names no subsystems; reactions are grouped by the subsystem or pathway that their identifiers have in BiGG, VMH, KEGG or MetaCyc, so a group may be only a fragment of its pathway.

1. FMN reductase  NADPH dependent
   FMN + H+ + Nicotinamide adenine dinucleotide phosphate - reduced → Nicotinamide adenine dinucleotide phosphate + Flavin mononucleotide reduced  (cytosol)
   Genes: WP_060850163.1

2. Menaquinol oxidase  71 protons
   2 H+ [cytosol] + 0.5 O2 [cytosol] + Menaquinol 7 [cytosol] → H2O [cytosol] + 2 H+ [extracellular space] + Menaquinone 7 [cytosol]

3. NADH dehydrogenase  Menaquinone 7  no proton
   H+ + Nicotinamide adenine dinucleotide - reduced + Menaquinone 7 → Nicotinamide adenine dinucleotide + Menaquinol 7  (cytosol)
   Genes: WP_082742872.1

Subsystem: Membrane bioenergetics